AMP biosynthesis via de novo pathway in Thermus thermophilus HB27

Class: Purine metabolism. Proteins placed by automatic annotation (unreviewed entries).

Sub-pathway: AMP from IMP
Step 2 of 2: adenylosuccinate lyase (EC 4.3.2.2). Genes: TT_C1149 (Q72II3)
  N(6)-(1,2-dicarboxyethyl)-AMP = fumarate + AMP [RHEA:16853]
  (2S)-2-[5-amino-1-(5-phospho-beta-D-ribosyl)imidazole-4-carboxamido]succinate = 5-amino-1-(5-phospho-beta-D-ribosyl)imidazole-4-carboxamide + fumarate [RHEA:23920]
